Nicotinate and nicotinamide metabolism in unclassified Bacteroides (metagenomic species pangenome msp_0219)
Subsystem of Gut microbiome atlas model msp_0219, a genome-scale metabolic model of unclassified Bacteroides (metagenomic species pangenome msp_0219). It holds 16 reactions.
The model file names no subsystems; reactions are grouped by the subsystem or pathway that their identifiers have in BiGG, VMH, KEGG or MetaCyc, so a group may be only a fragment of its pathway.

- H2O + NAD → AMP + Nicotinamide ribonucleotide in the cytosol. NAD+ phosphohydrolase (EC 3.6.1.22, 3.6.1.9), no gene assigned.
- ATP + Nicotinamide ribonucleotide ⇌ NAD + PPi in the cytosol. ATP:nicotinamide-nucleotide adenylyltransferase (EC 2.7.7.1, 2.7.7.18), no gene assigned.
- H2O + Nicotinamide ribonucleotide → NH3 + Nicotinate ribonucleotide in the cytosol. Nicotinamide-D-ribonucleotide amidohydrolase (EC 3.5.1.42), no gene assigned.
- ATP + Nicotinate ribonucleotide ⇌ PPi + Deamido-NAD in the cytosol. ATP:nicotinamide-nucleotide adenylyltransferase (EC 2.7.7.1, 2.7.7.18), no gene assigned.
- H2O + ATP + L-Glutamine + Deamido-NAD → NAD + PPi + AMP + L-Glutamate in the cytosol. Deamido-NAD+:L-glutamine amido-ligase (AMP-forming) (EC 6.3.5.1), no gene assigned.
- H2O + Deamido-NAD → AMP + Nicotinate ribonucleotide in the cytosol. Deamino-NAD+ nucleotidohydrolase (EC 3.6.1.9, 3.6.1.22), no gene assigned.
- H2O + Nicotinate ribonucleotide → Phosphate + H+ + Nicotinate D-ribonucleoside in the cytosol. Nicotinate D-ribonucleotide phosphohydrolase (EC 3.1.3.5), no gene assigned.
- Phosphate + Nicotinate D-ribonucleoside ⇌ Niacin + Ribose 1-phosphate in the cytosol. Nicotinate D-ribonucleoside:orthophosphate ribosyltransferase (EC 2.4.2.1), no gene assigned.
- Phosphate + N-Ribosylnicotinamide ⇌ Nicotinamide + Ribose 1-phosphate in the cytosol. N-Ribosylnicotinamide:orthophosphate ribosyltransferase (EC 2.4.2.1), no gene assigned.
- CO2 + PPi + Nicotinate ribonucleotide ⇌ 2 H+ + PRPP + Quinolinate in the cytosol. Nicotinate-nucleotide:pyrophosphate phosphoribosyltransferase (EC 2.4.2.19), no gene assigned.
- H2O + Nicotinamide ribonucleotide → Phosphate + H+ + N-Ribosylnicotinamide in the cytosol. Nicotinamide ribonucleotide phosphohydrolase (EC 3.1.3.5), no gene assigned.
- ATP + NAD → NADP + ADP in the cytosol. ATP:NAD+ 2'-phosphotransferase (EC 2.7.1.23), no gene assigned.
- NAD + NADPH ⇌ NADH + NADP in the cytosol. NADPH:NAD+ oxidoreductase (B-specific) (EC 1.6.1.1, 1.6.1.2), no gene assigned.
- O2 + L-Aspartate → H2O2 + H+ + Iminoaspartate in the cytosol. L-aspartate oxidase (EC 1.4.3.16), no gene assigned.
- Glycerone-phosphate + Iminoaspartate → 2 H2O + Phosphate + H+ + Quinolinate in the cytosol. quinolinate synthase (EC 2.5.1.72), no gene assigned.
- NADPH + H+ + 6-Hydroxynicotinate → H2O + NADP + Niacin in the cytosol. nicotinate:NADP+ 6-oxidoreductase (hydroxylating) (EC 1.17.1.5), no gene assigned.